Glycine, serine and threonine metabolism - Brevibacterium sp. CS2
KEGG pathway bri00260
Organism: Brevibacterium sp. CS2 (Prokaryotes > Bacteria > Actinomycetota > Brevibacterium)
Projected from a reference pathway through KEGG orthologs, so not all of it need apply to this organism.
Class: Metabolism > Amino acid metabolism

Serine is derived from 3-phospho-D-glycerate, an intermediate of glycolysis, and glycine is derived from serine. Threonine is an essential amino acid, which animals cannot synthesize. In bacteria and plants, threonine is derived from aspartate.

Threonine biosynthesis, aspartate => homoserine => threonine (module M00018, complete in this genome):
Step 1: L-Aspartate => 4-Phospho-L-aspartate. ATP + L-Aspartate <=> ADP + 4-Phospho-L-aspartate (R00480, EC 2.7.2.4). Catalysed by aspartate kinase: FDF13_01315.
Step 2: 4-Phospho-L-aspartate => L-Aspartate 4-semialdehyde. L-Aspartate 4-semialdehyde + Orthophosphate + NADP+ <=> 4-Phospho-L-aspartate + NADPH + H+ (R02291, EC 1.2.1.11). Catalysed by aspartate-semialdehyde dehydrogenase: FDF13_01310.
Step 3: L-Aspartate 4-semialdehyde <=> L-Homoserine. L-Homoserine + NAD+ <=> L-Aspartate 4-semialdehyde + NADH + H+ (R01773, EC 1.1.1.3). Catalysed by homoserine dehydrogenase: FDF13_09355. Alternatively: L-Homoserine + NADP+ <=> L-Aspartate 4-semialdehyde + NADPH + H+ (R01775, EC 1.1.1.3). Catalysed by homoserine dehydrogenase: FDF13_09355.
Step 4: L-Homoserine => O-Phospho-L-homoserine. ATP + L-Homoserine <=> ADP + O-Phospho-L-homoserine (R01771, EC 2.7.1.39). Catalysed by homoserine kinase: thrB (FDF13_09365).
Step 5: O-Phospho-L-homoserine => L-Threonine. O-Phospho-L-homoserine + H2O <=> L-Threonine + Orthophosphate (R01466, EC 4.2.3.1). Catalysed by threonine synthase: FDF13_09360.

Serine biosynthesis, glycerate-3P => serine (module M00020, complete in this genome):
Step 1: 3-Phospho-D-glycerate <=> 3-Phosphonooxypyruvate. 3-Phospho-D-glycerate + NAD+ <=> 3-Phosphonooxypyruvate + NADH + H+ (R01513, EC 1.1.1.95). Catalysed by D-3-phosphoglycerate dehydrogenase / 2-oxoglutarate reductase: FDF13_14055.
Step 2: 3-Phosphonooxypyruvate <=> O-Phospho-L-serine. O-Phospho-L-serine + 2-Oxoglutarate <=> 3-Phosphonooxypyruvate + L-Glutamate (R04173, EC 2.6.1.52). Catalysed by phosphoserine aminotransferase: FDF13_06310.
Step 3: O-Phospho-L-serine => L-Serine. O-Phospho-L-serine + H2O <=> L-Serine + Orthophosphate (R00582, EC 3.1.3.3). Catalysed by phosphoserine phosphatase: serB (FDF13_11370).

Betaine degradation, bacteria, betaine => pyruvate (module M00975, partly present):
Step 1: Betaine => N,N-Dimethylglycine. Betaine + NADH + H+ + Oxygen <=> N,N-Dimethylglycine + NAD+ + Formaldehyde + H2O (R13016, EC 1.14.13.251). Catalysed by glycine betaine monooxygenase A: FDF13_04555; glycine betaine monooxygenase B: FDF13_04550.
Step 2: N,N-Dimethylglycine => Sarcosine. Reaction R01564 or R01565 or R13028. No gene is listed for this step.
Step 3: Sarcosine => Glycine. Sarcosine + H2O + Oxygen <=> Glycine + Formaldehyde + Hydrogen peroxide (R00610, EC 1.5.3.1). Catalysed by sarcosine oxidase, subunit alpha: FDF13_05415; sarcosine oxidase, subunit beta: FDF13_05425; sarcosine oxidase, subunit delta: FDF13_05420. Alternatively: Sarcosine + Tetrahydrofolate + Oxygen <=> Glycine + 5,10-Methylenetetrahydrofolate + Hydrogen peroxide (R12967, EC 1.5.3.24). Catalysed by sarcosine oxidase, subunit alpha: FDF13_05415; sarcosine oxidase, subunit beta: FDF13_05425; sarcosine oxidase, subunit delta: FDF13_05420.
Step 4: Glycine <=> L-Serine. 5,10-Methylenetetrahydrofolate + Glycine + H2O <=> Tetrahydrofolate + L-Serine (R00945, EC 2.1.2.1). Catalysed by glycine hydroxymethyltransferase: FDF13_00245, FDF13_02325.
Step 5: L-Serine => Pyruvate. L-Serine <=> Pyruvate + Ammonia (R00220, EC 4.3.1.17, 4.3.1.19). Catalysed by L-serine dehydratase: FDF13_02635; threonine dehydratase: ilvA (FDF13_01935), FDF13_08460.

Glycine cleavage system (module M00621, partly present):
Step 1: Glycine + Lipoylprotein <=> [Protein]-S8-aminomethyldihydrolipoyllysine + CO2 (R03425, EC 1.4.4.2). Catalysed by glycine cleavage system P protein (glycine dehydrogenase): gcvP (FDF13_02650).
Step 2: [Protein]-S8-aminomethyldihydrolipoyllysine + Tetrahydrofolate => Dihydrolipoylprotein + 5,10-Methylenetetrahydrofolate + Ammonia. Reaction R04125. No gene is listed for this step.
Step 3: Dihydrolipoylprotein => Lipoylprotein. Dihydrolipoylprotein + NAD+ <=> Lipoylprotein + NADH + H+ (R03815, EC 1.8.1.4). Catalysed by dihydrolipoyl dehydrogenase: lpdA (FDF13_10815).
Step 4: From the substrate of step 2: Glycine + Tetrahydrofolate => Ammonia + 5,10-Methylenetetrahydrofolate. Glycine + Tetrahydrofolate + NAD+ <=> 5,10-Methylenetetrahydrofolate + Ammonia + CO2 + NADH + H+ (R01221, EC 1.4.1.27). Catalysed by glycine cleavage system P protein (glycine dehydrogenase): gcvP; dihydrolipoyl dehydrogenase: lpdA; glycine cleavage system H protein: gcvH (FDF13_02640), gcvH (FDF13_12745).

Further reactions:
* L-Serine + L-Homocysteine => L-Cystathionine. L-Serine + L-Homocysteine <=> L-Cystathionine + H2O (R01290, EC 4.2.1.22). Catalysed by cystathionine beta-synthase: FDF13_05115.
* L-Threonine <=> Glycine. L-Threonine <=> Glycine + Acetaldehyde (R00751, EC 4.1.2.48). Catalysed by threonine aldolase: FDF13_12725.
* Glycine <=> L-Allothreonine. L-Allothreonine <=> Glycine + Acetaldehyde (R06171, EC 4.1.2.48). Catalysed by threonine aldolase: FDF13_12725.
* L-Threonine => 2-Oxobutanoate. L-Threonine <=> 2-Oxobutanoate + Ammonia (R00996, EC 4.3.1.19). Catalysed by threonine dehydratase: ilvA, FDF13_08460.
* L-Serine => L-Cysteine. L-Serine + Hydrogen sulfide <=> L-Cysteine + H2O (R00891, EC 4.2.1.22). Catalysed by cystathionine beta-synthase: FDF13_05115.
* L-Serine => L-Tryptophan. L-Serine + Indoleglycerol phosphate <=> L-Tryptophan + D-Glyceraldehyde 3-phosphate + H2O (R02722, EC 4.2.1.20). Catalysed by tryptophan synthase alpha chain: FDF13_11670; tryptophan synthase beta chain: trpB (FDF13_11675).
* D-Glycerate => 2-Phospho-D-glycerate. D-Glycerate + ATP <=> 2-Phospho-D-glycerate + ADP (R08572, EC 2.7.1.165). Catalysed by glycerate 2-kinase: FDF13_02530.
* 2-Phospho-D-glycerate <=> 3-Phospho-D-glycerate (R01518, EC 5.4.2.11). Catalysed by 2,3-bisphosphoglycerate-dependent phosphoglycerate mutase: FDF13_05960; 2,3-bisphosphoglycerate-dependent phosphoglycerate mutase: FDF13_02420.

Compounds on the reference map, across all species:
CO2; Ammonia; Pyruvate; Glycine; Glyoxylate; L-Aspartate; L-Serine; L-Tryptophan; L-Cysteine; Tetrahydrofolate; 2-Oxobutanoate; Choline; 5,10-Methylenetetrahydrofolate; Hydroxypyruvate; L-Threonine; 3-Phospho-D-glycerate; Sarcosine; D-Glycerate; L-Homoserine; Creatine; 5-Aminolevulinate; L-Aspartate 4-semialdehyde; Methylglyoxal; Betaine aldehyde; Guanidinoacetate; 2-Phospho-D-glycerate; Betaine; D-Serine; 1,3-Diaminopropane; O-Phospho-L-serine; N,N-Dimethylglycine; O-Phospho-L-homoserine; [Protein]-S8-aminomethyldihydrolipoyllysine; Aminoacetone; Lipoylprotein; L-Cystathionine; Phosphatidylserine; Dihydrolipoylprotein; 4-Phospho-L-aspartate; (R)-1-Aminopropan-2-ol; 3-Phosphonooxypyruvate; L-2,4-Diaminobutanoate; L-2-Amino-3-oxobutanoic acid; L-Allothreonine; Ectoine; N(gamma)-Acetyldiaminobutyrate; 5-Hydroxyectoine; N(alpha)-Acetyl-L-2,4-diaminobutyrate; (2S,3S)-2-Acetamido-3-hydroxy-4-aminobutyrate; 4-Amino-L-allothreonine

Modules complete in this genome:
* Serine biosynthesis, glycerate-3P => serine (M00020)
* Threonine biosynthesis, aspartate => homoserine => threonine (M00018)

Related pathways:
* Glycolysis / Gluconeogenesis; Citrate cycle (TCA cycle); Purine metabolism; Alanine, aspartate and glutamate metabolism; Cysteine and methionine metabolism; Valine, leucine and isoleucine biosynthesis; Lysine biosynthesis; Arginine and proline metabolism; Cyanoamino acid metabolism; D-Amino acid metabolism; Glycerophospholipid metabolism; Pyruvate metabolism; Glyoxylate and dicarboxylate metabolism; Propanoate metabolism; Methane metabolism; Porphyrin metabolism; Sulfur metabolism
